Organism: Cardamine hirsuta
Source: MapMan bin assignment (PLAZA 5.0)

Genes assigned to this bin (2):
- CARHR173950
- CARHR224010

MapMan bin: RNA processing > RNA 3'-end processing > mRNA polyadenylation > Cleavage and Polyadenylation Specificity Factor (CPSF) complex > ubiquitin ligase component PQT3/MPE1
Identifier: 16.3.1.2.8
Parent bin: RNA processing > RNA 3'-end processing > mRNA polyadenylation > Cleavage and Polyadenylation Specificity Factor (CPSF) complex
